A KEGG organism pathway
Organism: Sporolactobacillus terrae (Prokaryotes > Bacteria > Bacilli > Sporolactobacillus)
The steps and any description are KEGG's general ones. This genome's genes are matched to them by orthology.

[Reactions]
  L-Leucine <=> 4-Methyl-2-oxopentanoate. L-Leucine + 2-Oxoglutarate <=> 4-Methyl-2-oxopentanoate + L-Glutamate (R01090, EC 2.6.1.42). Catalysed by branched-chain amino acid aminotransferase: C0679_08100, C0679_14600.
  4-Methyl-2-oxopentanoate + Thiamin diphosphate => 3-Methyl-1-hydroxybutyl-ThPP. 4-Methyl-2-oxopentanoate + Thiamin diphosphate <=> 3-Methyl-1-hydroxybutyl-ThPP + CO2 (R07601, EC 1.2.4.4). Catalysed by 2-oxoisovalerate dehydrogenase E1 component subunit alpha: C0679_08590; 2-oxoisovalerate dehydrogenase E1 component subunit beta: C0679_08585.
  3-Methyl-1-hydroxybutyl-ThPP + Enzyme N6-(lipoyl)lysine <=> [Dihydrolipoyllysine-residue (2-methylpropanoyl)transferase] S-(3-methylbutanoyl)dihydrolipoyllysine + Thiamin diphosphate (R07602, EC 1.2.4.4). Catalysed by 2-oxoisovalerate dehydrogenase E1 component subunit alpha: C0679_08590; 2-oxoisovalerate dehydrogenase E1 component subunit beta: C0679_08585.
  [Dihydrolipoyllysine-residue (2-methylpropanoyl)transferase] S-(3-methylbutanoyl)dihydrolipoyllysine => 3-Methylbutanoyl-CoA + Enzyme N6-(dihydrolipoyl)lysine. 3-Methylbutanoyl-CoA + Enzyme N6-(dihydrolipoyl)lysine <=> CoA + [Dihydrolipoyllysine-residue (2-methylpropanoyl)transferase] S-(3-methylbutanoyl)dihydrolipoyllysine (R04097, EC 2.3.1.168). Catalysed by 2-oxoisovalerate dehydrogenase E2 component (dihydrolipoyl transacylase): C0679_08580.
  Enzyme N6-(dihydrolipoyl)lysine => Enzyme N6-(lipoyl)lysine. Enzyme N6-(dihydrolipoyl)lysine + NAD+ <=> Enzyme N6-(lipoyl)lysine + NADH + H+ (R07618, EC 1.8.1.4). Catalysed by dihydrolipoyl dehydrogenase: lpdA (C0679_06120), lpdA (C0679_08595).
  3-Methyl-2-oxobutanoic acid + Thiamin diphosphate => 2-Methyl-1-hydroxypropyl-ThPP. 3-Methyl-2-oxobutanoic acid + Thiamin diphosphate <=> 2-Methyl-1-hydroxypropyl-ThPP + CO2 (R07599, EC 1.2.4.4). Catalysed by 2-oxoisovalerate dehydrogenase E1 component subunit alpha: C0679_08590; 2-oxoisovalerate dehydrogenase E1 component subunit beta: C0679_08585.
  2-Methyl-1-hydroxypropyl-ThPP + Enzyme N6-(lipoyl)lysine <=> [Dihydrolipoyllysine-residue (2-methylpropanoyl)transferase] S-(2-methylpropanoyl)dihydrolipoyllysine + Thiamin diphosphate (R07600, EC 1.2.4.4). Catalysed by 2-oxoisovalerate dehydrogenase E1 component subunit alpha: C0679_08590; 2-oxoisovalerate dehydrogenase E1 component subunit beta: C0679_08585.
  (S)-3-Methyl-2-oxopentanoic acid + Thiamin diphosphate => 2-Methyl-1-hydroxybutyl-ThPP. (S)-3-Methyl-2-oxopentanoic acid + Thiamin diphosphate <=> 2-Methyl-1-hydroxybutyl-ThPP + CO2 (R07603, EC 1.2.4.4). Catalysed by 2-oxoisovalerate dehydrogenase E1 component subunit alpha: C0679_08590; 2-oxoisovalerate dehydrogenase E1 component subunit beta: C0679_08585.
  Enzyme N6-(lipoyl)lysine + 2-Methyl-1-hydroxybutyl-ThPP => [Dihydrolipoyllysine-residue (2-methylpropanoyl)transferase] S-(2-methylbutanoyl)dihydrolipoyllysine + Thiamin diphosphate. 2-Methyl-1-hydroxybutyl-ThPP + Enzyme N6-(lipoyl)lysine <=> [Dihydrolipoyllysine-residue (2-methylpropanoyl)transferase] S-(2-methylbutanoyl)dihydrolipoyllysine + Thiamin diphosphate (R07604, EC 1.2.4.4). Catalysed by 2-oxoisovalerate dehydrogenase E1 component subunit alpha: C0679_08590; 2-oxoisovalerate dehydrogenase E1 component subunit beta: C0679_08585.
  [Dihydrolipoyllysine-residue (2-methylpropanoyl)transferase] S-(2-methylbutanoyl)dihydrolipoyllysine => (S)-2-Methylbutanoyl-CoA + Enzyme N6-(dihydrolipoyl)lysine. (S)-2-Methylbutanoyl-CoA + Enzyme N6-(dihydrolipoyl)lysine <=> CoA + [Dihydrolipoyllysine-residue (2-methylpropanoyl)transferase] S-(2-methylbutanoyl)dihydrolipoyllysine (R03174, EC 2.3.1.168). Catalysed by 2-oxoisovalerate dehydrogenase E2 component (dihydrolipoyl transacylase): C0679_08580.
  [Dihydrolipoyllysine-residue (2-methylpropanoyl)transferase] S-(2-methylpropanoyl)dihydrolipoyllysine => 2-Methylpropanoyl-CoA + Enzyme N6-(dihydrolipoyl)lysine. 2-Methylpropanoyl-CoA + Enzyme N6-(dihydrolipoyl)lysine <=> CoA + [Dihydrolipoyllysine-residue (2-methylpropanoyl)transferase] S-(2-methylpropanoyl)dihydrolipoyllysine (R02662, EC 2.3.1.168). Catalysed by 2-oxoisovalerate dehydrogenase E2 component (dihydrolipoyl transacylase): C0679_08580.
  (S)-3-Hydroxyisobutyrate <=> (S)-Methylmalonate semialdehyde. (S)-3-Hydroxyisobutyrate + NAD+ <=> (S)-Methylmalonate semialdehyde + NADH + H+ (R05066, EC 1.1.1.31). Catalysed by 3-hydroxyisobutyrate dehydrogenase: C0679_04250.
  (S)-Methylmalonate semialdehyde => Methylmalonate. (S)-Methylmalonate semialdehyde + NAD+ + H2O <=> Methylmalonate + NADH + H+ (R03869, EC 1.2.1.3). Catalysed by aldehyde dehydrogenase (NAD+): C0679_15045.
  L-Valine <=> 3-Methyl-2-oxobutanoic acid. L-Valine + 2-Oxoglutarate <=> 3-Methyl-2-oxobutanoic acid + L-Glutamate (R01214, EC 2.6.1.42). Catalysed by branched-chain amino acid aminotransferase: C0679_08100, C0679_14600.
  L-Isoleucine <=> (S)-3-Methyl-2-oxopentanoic acid. L-Isoleucine + 2-Oxoglutarate <=> (S)-3-Methyl-2-oxopentanoic acid + L-Glutamate (R02199, EC 2.6.1.42). Catalysed by branched-chain amino acid aminotransferase: C0679_08100, C0679_14600.
  L-3-Aminoisobutanoate <=> (S)-Methylmalonate semialdehyde. L-3-Aminoisobutanoate + 2-Oxoglutarate <=> (S)-Methylmalonate semialdehyde + L-Glutamate (R04188, EC 2.6.1.22). Catalysed by 4-aminobutyrate aminotransferase / (S)-3-amino-2-methylpropionate transaminase / 5-aminovalerate transaminase: C0679_03900.

[Other genes on the map]
  C0679_14555: NAD(P)-dependent oxidoreductase

Name of this pathway: Valine, leucine and isoleucine degradation - Sporolactobacillus terrae
KEGG pathway stea00280
Class: Metabolism > Amino acid metabolism
